Iron-sulfur cluster biosynthesis in Paraburkholderia acidisoli

Class: Cofactor biosynthesis. Proteins placed by automatic annotation (unreviewed entries).

Member: cysteine desulfurase (EC 2.8.1.7). Genes: iscS (FAZ98_05540, A0A7Z2JDI9)
  (sulfur carrier)-H + L-cysteine = (sulfur carrier)-SH + L-alanine [RHEA:43892]
